Pathway: Fatty acid biosynthesis - Paucimonas lemoignei
KEGG pathway plg00061
Organism: Paucimonas lemoignei (Prokaryotes > Bacteria > Betaproteobacteria > Paucimonas)
Genes are placed on KEGG's reference pathway by orthology. The organism may not use every step.
Class: Metabolism > Lipid metabolism

[Fatty acid biosynthesis, elongation (module M00083, complete in this genome)]
1) Acetyl-[acyl-carrier protein] + Malonyl-[acyl-carrier protein] => Acetoacetyl-[acp]. Acetyl-[acyl-carrier protein] + Malonyl-[acyl-carrier protein] <=> Acetoacetyl-[acp] + CO2 + Acyl-carrier protein (R04355, EC 2.3.1.179, 2.3.1.41). Catalysed by 3-oxoacyl-[acyl-carrier-protein] synthase I: fabF_2 (NCTC10937_00622), fabB (NCTC10937_03278); 3-oxoacyl-[acyl-carrier-protein] synthase II: fabF_1 (NCTC10937_00619), fabF_3 (NCTC10937_01711), fabF2 (NCTC10937_03973).
2) Acetoacetyl-[acp] <=> (3R)-3-Hydroxybutanoyl-[acyl-carrier protein]. (3R)-3-Hydroxybutanoyl-[acyl-carrier protein] + NADP+ <=> Acetoacetyl-[acp] + NADPH + H+ (R04533, EC 1.1.1.100). Catalysed by 3-oxoacyl-[acyl-carrier protein] reductase: fabG_1 (NCTC10937_00620), fabG_2 (NCTC10937_01709), fabG_3 (NCTC10937_01743), fabG_4 (NCTC10937_01865), NCTC10937_02290, cpnA_2 (NCTC10937_02752), fabG_11 (NCTC10937_03075), fabG_14 (NCTC10937_04741).
3) (3R)-3-Hydroxybutanoyl-[acyl-carrier protein] <=> But-2-enoyl-[acyl-carrier protein]. (3R)-3-Hydroxybutanoyl-[acyl-carrier protein] <=> But-2-enoyl-[acyl-carrier protein] + H2O (R04428, EC 4.2.1.59). Catalysed by 3-hydroxyacyl-[acyl-carrier protein] dehydratase / trans-2-decenoyl-[acyl-carrier protein] isomerase: fabA (NCTC10937_03277); 3-hydroxyacyl-[acyl-carrier-protein] dehydratase: fabZ (NCTC10937_01478).
4) But-2-enoyl-[acyl-carrier protein] <=> Butyryl-[acp]. Butyryl-[acp] + NAD+ <=> But-2-enoyl-[acyl-carrier protein] + NADH + H+ (R04429, EC 1.3.1.9). Catalysed by enoyl-[acyl-carrier protein] reductase I: fabI (NCTC10937_03670). Alternatively: Butyryl-[acp] + NADP+ <=> But-2-enoyl-[acyl-carrier protein] + NADPH + H+ (R04430, EC 1.3.1.10). Catalysed by enoyl-[acyl-carrier protein] reductase I: fabI.
5) Butyryl-[acp] + Malonyl-[acyl-carrier protein] => 3-Oxohexanoyl-[acp]. Butyryl-[acp] + Malonyl-[acyl-carrier protein] <=> 3-Oxohexanoyl-[acp] + CO2 + Acyl-carrier protein (R04952, EC 2.3.1.179, 2.3.1.41). Catalysed by 3-oxoacyl-[acyl-carrier-protein] synthase I: fabF_2, fabB; 3-oxoacyl-[acyl-carrier-protein] synthase II: fabF_1, fabF_3, fabF2.
6) 3-Oxohexanoyl-[acp] <=> (3R)-3-Hydroxyhexanoyl-[acyl-carrier protein]. (3R)-3-Hydroxyhexanoyl-[acyl-carrier protein] + NADP+ <=> 3-Oxohexanoyl-[acp] + NADPH + H+ (R04953, EC 1.1.1.100). Catalysed by 3-oxoacyl-[acyl-carrier protein] reductase: fabG_1, fabG_2, fabG_3, fabG_4, NCTC10937_02290, cpnA_2, fabG_11, fabG_14.
7) (3R)-3-Hydroxyhexanoyl-[acyl-carrier protein] <=> trans-Hex-2-enoyl-[acp]. (3R)-3-Hydroxyhexanoyl-[acyl-carrier protein] <=> trans-Hex-2-enoyl-[acp] + H2O (R04954, EC 4.2.1.59). Catalysed by 3-hydroxyacyl-[acyl-carrier protein] dehydratase / trans-2-decenoyl-[acyl-carrier protein] isomerase: fabA; 3-hydroxyacyl-[acyl-carrier-protein] dehydratase: fabZ.
8) trans-Hex-2-enoyl-[acp] <=> Hexanoyl-[acp]. Hexanoyl-[acp] + NAD+ <=> trans-Hex-2-enoyl-[acp] + NADH + H+ (R04955, EC 1.3.1.9). Catalysed by enoyl-[acyl-carrier protein] reductase I: fabI. Alternatively: Hexanoyl-[acp] + NADP+ <=> trans-Hex-2-enoyl-[acp] + NADPH + H+ (R04956, EC 1.3.1.10). Catalysed by enoyl-[acyl-carrier protein] reductase I: fabI.
9) Hexanoyl-[acp] + Malonyl-[acyl-carrier protein] => 3-Oxooctanoyl-[acp]. Hexanoyl-[acp] + Malonyl-[acyl-carrier protein] <=> 3-Oxooctanoyl-[acp] + CO2 + Acyl-carrier protein (R04957, EC 2.3.1.179, 2.3.1.41). Catalysed by 3-oxoacyl-[acyl-carrier-protein] synthase I: fabF_2, fabB; 3-oxoacyl-[acyl-carrier-protein] synthase II: fabF_1, fabF_3, fabF2.
10) 3-Oxooctanoyl-[acp] <=> (3R)-3-Hydroxyoctanoyl-[acyl-carrier protein]. (3R)-3-Hydroxyoctanoyl-[acyl-carrier protein] + NADP+ <=> 3-Oxooctanoyl-[acp] + NADPH + H+ (R04536, EC 1.1.1.100). Catalysed by 3-oxoacyl-[acyl-carrier protein] reductase: fabG_1, fabG_2, fabG_3, fabG_4, NCTC10937_02290, cpnA_2, fabG_11, fabG_14.
11) (3R)-3-Hydroxyoctanoyl-[acyl-carrier protein] <=> trans-Oct-2-enoyl-[acp]. (3R)-3-Hydroxyoctanoyl-[acyl-carrier protein] <=> trans-Oct-2-enoyl-[acp] + H2O (R04537, EC 4.2.1.59). Catalysed by 3-hydroxyacyl-[acyl-carrier protein] dehydratase / trans-2-decenoyl-[acyl-carrier protein] isomerase: fabA; 3-hydroxyacyl-[acyl-carrier-protein] dehydratase: fabZ.
12) trans-Oct-2-enoyl-[acp] <=> Octanoyl-[acp]. Octanoyl-[acp] + NAD+ <=> trans-Oct-2-enoyl-[acp] + NADH + H+ (R04958, EC 1.3.1.9). Catalysed by enoyl-[acyl-carrier protein] reductase I: fabI. Alternatively: Octanoyl-[acp] + NADP+ <=> trans-Oct-2-enoyl-[acp] + NADPH + H+ (R04959, EC 1.3.1.10). Catalysed by enoyl-[acyl-carrier protein] reductase I: fabI.
13) Octanoyl-[acp] + Malonyl-[acyl-carrier protein] => 3-Oxodecanoyl-[acp]. Octanoyl-[acp] + Malonyl-[acyl-carrier protein] <=> 3-Oxodecanoyl-[acp] + CO2 + Acyl-carrier protein (R04960, EC 2.3.1.179, 2.3.1.41). Catalysed by 3-oxoacyl-[acyl-carrier-protein] synthase I: fabF_2, fabB; 3-oxoacyl-[acyl-carrier-protein] synthase II: fabF_1, fabF_3, fabF2.
14) 3-Oxodecanoyl-[acp] <=> (3R)-3-Hydroxydecanoyl-[acyl-carrier protein]. (3R)-3-Hydroxydecanoyl-[acyl-carrier protein] + NADP+ <=> 3-Oxodecanoyl-[acp] + NADPH (R04534, EC 1.1.1.100). Catalysed by 3-oxoacyl-[acyl-carrier protein] reductase: fabG_1, fabG_2, fabG_3, fabG_4, NCTC10937_02290, cpnA_2, fabG_11, fabG_14.
15) (3R)-3-Hydroxydecanoyl-[acyl-carrier protein] <=> trans-Dec-2-enoyl-[acp]. (3R)-3-Hydroxydecanoyl-[acyl-carrier protein] <=> trans-Dec-2-enoyl-[acp] + H2O (R04535, EC 4.2.1.59). Catalysed by 3-hydroxyacyl-[acyl-carrier protein] dehydratase / trans-2-decenoyl-[acyl-carrier protein] isomerase: fabA; 3-hydroxyacyl-[acyl-carrier-protein] dehydratase: fabZ.
16) trans-Dec-2-enoyl-[acp] <=> Decanoyl-[acp]. Decanoyl-[acp] + NAD+ <=> trans-Dec-2-enoyl-[acp] + NADH + H+ (R04961, EC 1.3.1.9). Catalysed by enoyl-[acyl-carrier protein] reductase I: fabI. Alternatively: Decanoyl-[acp] + NADP+ <=> trans-Dec-2-enoyl-[acp] + NADPH + H+ (R04962, EC 1.3.1.10). Catalysed by enoyl-[acyl-carrier protein] reductase I: fabI.
17) Decanoyl-[acp] + Malonyl-[acyl-carrier protein] => 3-Oxododecanoyl-[acp]. Decanoyl-[acp] + Malonyl-[acyl-carrier protein] <=> 3-Oxododecanoyl-[acp] + CO2 + Acyl-carrier protein (R04963, EC 2.3.1.179, 2.3.1.41). Catalysed by 3-oxoacyl-[acyl-carrier-protein] synthase I: fabF_2, fabB; 3-oxoacyl-[acyl-carrier-protein] synthase II: fabF_1, fabF_3, fabF2.
18) 3-Oxododecanoyl-[acp] <=> (3R)-3-Hydroxydodecanoyl-[acyl-carrier protein]. (3R)-3-Hydroxydodecanoyl-[acyl-carrier protein] + NADP+ <=> 3-Oxododecanoyl-[acp] + NADPH + H+ (R04964, EC 1.1.1.100). Catalysed by 3-oxoacyl-[acyl-carrier protein] reductase: fabG_1, fabG_2, fabG_3, fabG_4, NCTC10937_02290, cpnA_2, fabG_11, fabG_14.
19) (3R)-3-Hydroxydodecanoyl-[acyl-carrier protein] <=> trans-Dodec-2-enoyl-[acp]. (3R)-3-Hydroxydodecanoyl-[acyl-carrier protein] <=> trans-Dodec-2-enoyl-[acp] + H2O (R04965, EC 4.2.1.59). Catalysed by 3-hydroxyacyl-[acyl-carrier protein] dehydratase / trans-2-decenoyl-[acyl-carrier protein] isomerase: fabA; 3-hydroxyacyl-[acyl-carrier-protein] dehydratase: fabZ.
20) trans-Dodec-2-enoyl-[acp] <=> Dodecanoyl-[acyl-carrier protein]. Dodecanoyl-[acyl-carrier protein] + NAD+ <=> trans-Dodec-2-enoyl-[acp] + NADH + H+ (R04724, EC 1.3.1.9). Catalysed by enoyl-[acyl-carrier protein] reductase I: fabI. Alternatively: Dodecanoyl-[acyl-carrier protein] + NADP+ <=> trans-Dodec-2-enoyl-[acp] + NADPH + H+ (R04725, EC 1.3.1.10). Catalysed by enoyl-[acyl-carrier protein] reductase I: fabI.
21) Dodecanoyl-[acyl-carrier protein] + Malonyl-[acyl-carrier protein] => 3-Oxotetradecanoyl-[acp]. Dodecanoyl-[acyl-carrier protein] + Malonyl-[acyl-carrier protein] <=> 3-Oxotetradecanoyl-[acp] + CO2 + Acyl-carrier protein (R04726, EC 2.3.1.179, 2.3.1.41). Catalysed by 3-oxoacyl-[acyl-carrier-protein] synthase I: fabF_2, fabB; 3-oxoacyl-[acyl-carrier-protein] synthase II: fabF_1, fabF_3, fabF2.
22) 3-Oxotetradecanoyl-[acp] <=> (3R)-3-Hydroxytetradecanoyl-[acyl-carrier protein]. (3R)-3-Hydroxytetradecanoyl-[acyl-carrier protein] + NADP+ <=> 3-Oxotetradecanoyl-[acp] + NADPH + H+ (R04566, EC 1.1.1.100). Catalysed by 3-oxoacyl-[acyl-carrier protein] reductase: fabG_1, fabG_2, fabG_3, fabG_4, NCTC10937_02290, cpnA_2, fabG_11, fabG_14.
23) (3R)-3-Hydroxytetradecanoyl-[acyl-carrier protein] <=> trans-Tetradec-2-enoyl-[acp]. (3R)-3-Hydroxytetradecanoyl-[acyl-carrier protein] <=> trans-Tetradec-2-enoyl-[acp] + H2O (R04568, EC 4.2.1.59). Catalysed by 3-hydroxyacyl-[acyl-carrier protein] dehydratase / trans-2-decenoyl-[acyl-carrier protein] isomerase: fabA; 3-hydroxyacyl-[acyl-carrier-protein] dehydratase: fabZ.
24) trans-Tetradec-2-enoyl-[acp] <=> Tetradecanoyl-[acp]. Tetradecanoyl-[acp] + NAD+ <=> trans-Tetradec-2-enoyl-[acp] + NADH + H+ (R04966, EC 1.3.1.9). Catalysed by enoyl-[acyl-carrier protein] reductase I: fabI. Alternatively: Tetradecanoyl-[acp] + NADP+ <=> trans-Tetradec-2-enoyl-[acp] + NADPH + H+ (R04967, EC 1.3.1.10). Catalysed by enoyl-[acyl-carrier protein] reductase I: fabI.
25) Tetradecanoyl-[acp] + Malonyl-[acyl-carrier protein] => 3-Oxohexadecanoyl-[acp]. Tetradecanoyl-[acp] + Malonyl-[acyl-carrier protein] <=> 3-Oxohexadecanoyl-[acp] + CO2 + Acyl-carrier protein (R04968, EC 2.3.1.179, 2.3.1.41). Catalysed by 3-oxoacyl-[acyl-carrier-protein] synthase I: fabF_2, fabB; 3-oxoacyl-[acyl-carrier-protein] synthase II: fabF_1, fabF_3, fabF2.
26) 3-Oxohexadecanoyl-[acp] <=> (3R)-3-Hydroxypalmitoyl-[acyl-carrier protein]. (3R)-3-Hydroxypalmitoyl-[acyl-carrier protein] + NADP+ <=> 3-Oxohexadecanoyl-[acp] + NADPH + H+ (R04543, EC 1.1.1.100). Catalysed by 3-oxoacyl-[acyl-carrier protein] reductase: fabG_1, fabG_2, fabG_3, fabG_4, NCTC10937_02290, cpnA_2, fabG_11, fabG_14.
27) (3R)-3-Hydroxypalmitoyl-[acyl-carrier protein] <=> trans-Hexadec-2-enoyl-[acp]. (3R)-3-Hydroxypalmitoyl-[acyl-carrier protein] <=> trans-Hexadec-2-enoyl-[acp] + H2O (R04544, EC 4.2.1.59). Catalysed by 3-hydroxyacyl-[acyl-carrier protein] dehydratase / trans-2-decenoyl-[acyl-carrier protein] isomerase: fabA; 3-hydroxyacyl-[acyl-carrier-protein] dehydratase: fabZ.
28) trans-Hexadec-2-enoyl-[acp] <=> Hexadecanoyl-[acp]. Hexadecanoyl-[acp] + NAD+ <=> trans-Hexadec-2-enoyl-[acp] + NADH + H+ (R04969, EC 1.3.1.9). Catalysed by enoyl-[acyl-carrier protein] reductase I: fabI. Alternatively: Hexadecanoyl-[acp] + NADP+ <=> trans-Hexadec-2-enoyl-[acp] + NADPH + H+ (R04970, EC 1.3.1.10). Catalysed by enoyl-[acyl-carrier protein] reductase I: fabI.

[Fatty acid biosynthesis, initiation (module M00082, complete in this genome)]
1) Acetyl-CoA <=> Malonyl-CoA. ATP + Acetyl-CoA + HCO3- <=> ADP + Orthophosphate + Malonyl-CoA (R00742, EC 6.4.1.2). Catalysed by acetyl-CoA carboxylase, biotin carboxylase subunit: accC_2 (NCTC10937_00845), accC_3 (NCTC10937_03245); acetyl-CoA carboxylase carboxyl transferase subunit alpha: accA (NCTC10937_01483); acetyl-CoA carboxylase carboxyl transferase subunit beta: accD_1 (NCTC10937_01726); acetyl-CoA carboxylase biotin carboxyl carrier protein: accB_1 (NCTC10937_00846), accB_2 (NCTC10937_03244); acetyl-CoA/propionyl-CoA/long-chain acyl-CoA carboxylase, biotin carboxylase, biotin carboxyl carrier protein: accC_1 (NCTC10937_00265).
2) Malonyl-CoA => Malonyl-[acyl-carrier protein]. Malonyl-CoA + Acyl-carrier protein <=> CoA + Malonyl-[acyl-carrier protein] (R01626, EC 2.3.1.39). Catalysed by [acyl-carrier-protein] S-malonyltransferase: fabD_1 (NCTC10937_01708).
3) From the substrate of step 1: Acetyl-CoA => Acetyl-[acyl-carrier protein]. Reaction R01624. No gene is listed for this step.
4) Acetyl-[acyl-carrier protein] + Malonyl-[acyl-carrier protein] => Acetoacetyl-[acp]. Reaction R04355 (fabF_2, fabB, fabF_1, fabF_3, fabF2), as in step 1 of module M00083.
* Alternative to steps 3-4: Acetyl-CoA + Malonyl-[acyl-carrier protein] => Acetoacetyl-[acp]. Acetyl-CoA + Malonyl-[acyl-carrier protein] <=> Acetoacetyl-[acp] + CoA + CO2 (R10707, EC 2.3.1.180). Catalysed by 3-oxoacyl-[acyl-carrier-protein] synthase III: fabH (NCTC10937_03827).

[Further reactions]
* Hexadecanoic acid => Palmitoyl-CoA. ATP + Hexadecanoic acid + CoA <=> AMP + Palmitoyl-CoA + Diphosphate (R01280, EC 6.2.1.3). Catalysed by long-chain-fatty-acid---CoA ligase: fadK_1 (NCTC10937_02895), NCTC10937_03272, fadD1 (NCTC10937_04157), fadD (NCTC10937_04158).
* Acyl-[acyl-carrier protein] + Malonyl-[acyl-carrier protein] => 3-Oxoacyl-[acyl-carrier protein]. Acyl-[acyl-carrier protein] + Malonyl-[acyl-carrier protein] <=> 3-Oxoacyl-[acyl-carrier protein] + CO2 + Acyl-carrier protein (R02768, EC 2.3.1.179, 2.3.1.41). Catalysed by 3-oxoacyl-[acyl-carrier-protein] synthase I: fabF_2, fabB; 3-oxoacyl-[acyl-carrier-protein] synthase II: fabF_1, fabF_3, fabF2.
* 3-Oxoacyl-[acyl-carrier protein] <=> (3R)-3-Hydroxyacyl-[acyl-carrier protein]. (3R)-3-Hydroxyacyl-[acyl-carrier protein] + NADP+ <=> 3-Oxoacyl-[acyl-carrier protein] + NADPH + H+ (R02767, EC 1.1.1.100). Catalysed by 3-oxoacyl-[acyl-carrier protein] reductase: fabG_1, fabG_2, fabG_3, fabG_4, NCTC10937_02290, cpnA_2, fabG_11, fabG_14.
* (3R)-3-Hydroxyacyl-[acyl-carrier protein] <=> trans-2,3-Dehydroacyl-[acyl-carrier protein]. (3R)-3-Hydroxyacyl-[acyl-carrier protein] <=> trans-2,3-Dehydroacyl-[acyl-carrier protein] + H2O (R10208, EC 4.2.1.59). Catalysed by 3-hydroxyacyl-[acyl-carrier protein] dehydratase / trans-2-decenoyl-[acyl-carrier protein] isomerase: fabA; 3-hydroxyacyl-[acyl-carrier-protein] dehydratase: fabZ.
* trans-2,3-Dehydroacyl-[acyl-carrier protein] <=> Acyl-[acyl-carrier protein]. Acyl-[acyl-carrier protein] + NAD+ <=> trans-2,3-Dehydroacyl-[acyl-carrier protein] + NADH + H+ (R01403, EC 1.3.1.9). Catalysed by enoyl-[acyl-carrier protein] reductase I: fabI.
* trans-2,3-Dehydroacyl-[acyl-carrier protein] <=> Acyl-[acyl-carrier protein]. Acyl-[acyl-carrier protein] + NADP+ <=> trans-2,3-Dehydroacyl-[acyl-carrier protein] + NADPH + H+ (R01404, EC 1.3.1.10). Catalysed by enoyl-[acyl-carrier protein] reductase I: fabI.
* Hexadecanoyl-[acp] + Malonyl-[acyl-carrier protein] => 3-Oxostearoyl-[acp]. Hexadecanoyl-[acp] + Malonyl-[acyl-carrier protein] <=> 3-Oxostearoyl-[acp] + Acyl-carrier protein + CO2 (R07762, EC 2.3.1.179, 2.3.1.41). Catalysed by 3-oxoacyl-[acyl-carrier-protein] synthase I: fabF_2, fabB; 3-oxoacyl-[acyl-carrier-protein] synthase II: fabF_1, fabF_3, fabF2.
* 3-Oxostearoyl-[acp] <=> (3R)-3-Hydroxyoctadecanoyl-[acyl-carrier protein]. 3-Oxostearoyl-[acp] + NADPH + H+ <=> (3R)-3-Hydroxyoctadecanoyl-[acyl-carrier protein] + NADP+ (R07763, EC 1.1.1.100). Catalysed by 3-oxoacyl-[acyl-carrier protein] reductase: fabG_1, fabG_2, fabG_3, fabG_4, NCTC10937_02290, cpnA_2, fabG_11, fabG_14.
* (3R)-3-Hydroxyoctadecanoyl-[acyl-carrier protein] <=> (2E)-Octadecenoyl-[acp]. (3R)-3-Hydroxyoctadecanoyl-[acyl-carrier protein] <=> (2E)-Octadecenoyl-[acp] + H2O (R07764, EC 2.3.1.-, 4.2.1.-). Catalysed by 3-hydroxyacyl-[acyl-carrier-protein] dehydratase: fabZ.
* (2E)-Octadecenoyl-[acp] <=> Octadecanoyl-[acyl-carrier protein]. (2E)-Octadecenoyl-[acp] + NADH + H+ <=> Octadecanoyl-[acyl-carrier protein] + NAD+ (R07765, EC 1.3.1.9). Catalysed by enoyl-[acyl-carrier protein] reductase I: fabI.
* trans-Dec-2-enoyl-[acp] <=> cis-Dec-3-enoyl-[acp] (R07639, EC 5.3.3.14). Catalysed by 3-hydroxyacyl-[acyl-carrier protein] dehydratase / trans-2-decenoyl-[acyl-carrier protein] isomerase: fabA.
* Long-chain fatty acid => Long-chain acyl-CoA. ATP + Long-chain fatty acid + CoA <=> AMP + Diphosphate + Long-chain acyl-CoA (R00390, EC 6.2.1.3). Catalysed by long-chain-fatty-acid---CoA ligase: fadK_1, NCTC10937_03272, fadD1, fadD.

[Modules complete in this genome]
* beta-Oxidation, acyl-CoA synthesis (M00086)
* Fatty acid biosynthesis, initiation (M00082)
* Fatty acid biosynthesis, elongation (M00083)
